Organism: Arabidopsis thaliana
Source: MapMan bin assignment (PLAZA 5.0)

Apoprotein component PsaA (1):
psaA

Component PsaJ (1):
psaJ

Component PsaK (1):
- PSAK (photosystem I subunit K)

Component PsaL (1):
PSAL

Component PsaN (1):
PSAN

Component PsaO (1):
PSAO

Apoprotein component PsaB (1):
- psaB (photosystem I P700 chlorophyll a apoprotein A2)

Component PsaC (1):
- psaC (photosystem I subunit VII)

Component PsaD (2):
- PSAD-1 (photosystem I subunit D-1)
- PSAD-2 (photosystem I subunit D-2)

Component PsaE (2):
- PSAE-1 (Photosystem I reaction centre subunit IV / PsaE protein)
- PSAE-2 (photosystem I subunit E-2)

Component PsaF (1):
- PSAF (photosystem I subunit F)

Component PsaG (1):
PSAG

Component PsaH (2):
- PSAH-1 (photosystem I subunit H-1)
- PSAH2 (photosystem I subunit H2)

Component PsaI (1):
- psaI (photosystem I subunit VIII)

MapMan bin: Photosynthesis > photophosphorylation > photosystem I > PS-I complex
Identifier: 1.1.4.2
Parent bin: Photosynthesis > photophosphorylation > photosystem I
Child terms with annotated genes: Photosynthesis > photophosphorylation > photosystem I > PS-I complex > apoprotein component PsaA (1); Photosynthesis > photophosphorylation > photosystem I > PS-I complex > component PsaJ (1); Photosynthesis > photophosphorylation > photosystem I > PS-I complex > component PsaK (1); Photosynthesis > photophosphorylation > photosystem I > PS-I complex > component PsaL (1); Photosynthesis > photophosphorylation > photosystem I > PS-I complex > component PsaN (1); Photosynthesis > photophosphorylation > photosystem I > PS-I complex > component PsaO (1); Photosynthesis > photophosphorylation > photosystem I > PS-I complex > apoprotein component PsaB (1); Photosynthesis > photophosphorylation > photosystem I > PS-I complex > component PsaC (1); Photosynthesis > photophosphorylation > photosystem I > PS-I complex > component PsaD (2); Photosynthesis > photophosphorylation > photosystem I > PS-I complex > component PsaE (2); Photosynthesis > photophosphorylation > photosystem I > PS-I complex > component PsaF (1); Photosynthesis > photophosphorylation > photosystem I > PS-I complex > component PsaG (1); Photosynthesis > photophosphorylation > photosystem I > PS-I complex > component PsaH (2); Photosynthesis > photophosphorylation > photosystem I > PS-I complex > component PsaI (1)
